Solute transport > primary active transport > VHP PPase family > proton-translocating pyrophosphatase (VHP1)
Spirodela polyrhiza, MapMan bin assignment (MapMan store resource 545)

Identifier: 24.1.4.1
Parent bin: Solute transport > primary active transport > VHP PPase family

Genes assigned to this bin (2):
- spipo31g0011200
- spipo3g0025000
